Methionine Metabolism in Methylosinus trichosporium OB3b
Subsystem of EMBL GEMs Methylosinus trichosporium OB3b, a genome-scale metabolic model of Methylosinus trichosporium OB3b. It holds 17 reactions and 15 genes.
The model file names no subsystems; reactions are grouped by the subsystem or pathway that their identifiers have in BiGG, VMH, KEGG or MetaCyc, so a group may be only a fragment of its pathway.

- Acetyl-CoA + L-Homoserine ⇌ CoA + O Acetyl L homoserine in the cytosol. Homoserine O trans acetylase (EC 2.3.1.31), encoded by WP_003610452.1 or WP_003612228.1 or WP_003612361.1 or (WP_003608518.1 and WP_051418670.1).
- Hydrogen sulfide + O Acetyl L homoserine → Acetate + H+ + L-Homocysteine in the cytosol. O acetylhomoserine  thiol  lyase (EC 2.5.1.49), encoded by WP_003610452.1.
- S-Adenosyl-L-homocysteine + H2O ⇌ Adenosine + L-Homocysteine in the cytosol. Adenosylhomocysteinase (EC 3.3.1.1), encoded by WP_003611907.1.
- S-Adenosyl-L-methionine + L-Homocysteine → S-Adenosyl-L-homocysteine + H+ + L-Methionine in the cytosol. Homocysteine S-methyltransferase (EC 2.1.1.10), encoded by WP_003609387.1.
- S-Adenosyl-L-methionine + Cytosine ⇌ S-Adenosyl-L-homocysteine + H+ + 5-Methylcytosine in the cytosol. Cytosine 5 methyltransferase (EC 2.1.1.37), encoded by WP_081735727.1.
- ATP + H2O + L-Methionine → S-Adenosyl-L-methionine + Phosphate + Diphosphate in the cytosol. Methionine adenosyltransferase (EC 2.5.1.6), encoded by WP_040566558.1.
- H2O + L-Methionine → 2-Oxobutanoate + Ammonium + Methanethiol in the cytosol. Methionine g lyase (EC 4.4.1.11), encoded by WP_003614801.1.
- Hydrogen peroxide + L-Methionine → H2O + L-Methionine Sulfoxide in the cytosol. Methionine oxidation (spontaneous), spontaneous (no gene).
- L-Methionine Sulfoxide + Reduced thioredoxin → H2O + L-Methionine + Oxidized thioredoxin in the cytosol. L-methionine-S-oxide reductase (EC 1.8.4.14), encoded by WP_003608607.1 and WP_003609080.1.
- Hydrogen peroxide + L-Methionine → H2O + L-methionine-R-sulfoxide in the cytosol. Methionine oxidation 2 (spontaneous), spontaneous (no gene).
- L-methionine-R-sulfoxide + Reduced thioredoxin → H2O + L-Methionine + Oxidized thioredoxin in the cytosol. L-methionine-R-sulfoxide reductase (EC 1.8.4.14), encoded by WP_003608607.1 and WP_003613277.1.
- 5-Methyltetrahydrofolate + L-Homocysteine → H+ + L-Methionine + 5,6,7,8-Tetrahydrofolate in the cytosol. Methionine synthase (EC 2.1.1.13), encoded by WP_003612944.1.
- 5-Methyltetrahydrofolate + L-Homocysteine → L-Methionine + 5,6,7,8-Tetrahydrofolate in the cytosol. METS (EC 2.1.1.13), encoded by WP_003612944.1.
- L-Homoserine + Succinyl-CoA → CoA + O-Succinyl-L-homoserine in the cytosol. Homoserine O-succinyltransferase (EC 2.3.1.46), no gene assigned.
- L-Cysteine + O-Succinyl-L-homoserine → L-Cystathionine + H+ + Succinate in the cytosol. O-succinylhomoserine lyase (L-cysteine) (EC 2.5.1.48), encoded by WP_003610452.1.
- L-Cystathionine + H2O → L-Homocysteine + Ammonium + Pyruvate in the cytosol. Cystathionine b-lyase (EC 4.4.1.8), encoded by WP_003610452.1 or WP_024749418.1.
- Hydrogen sulfide + O-Succinyl-L-homoserine → H+ + L-Homocysteine + Succinate in the cytosol. O-succinylhomoserine lyase (H2S) (EC 2.5.1.48), encoded by WP_003610452.1.